A KEGG organism pathway
Organism: Roseburia faecis (Prokaryotes > Bacteria > Clostridia > Roseburia)
The steps and any description are KEGG's general ones. This genome's genes are matched to them by orthology.

Reactions
* 4-Hydroxy-2-oxopentanoate => Acetaldehyde + Pyruvate. Acetaldehyde + Pyruvate <=> 4-Hydroxy-2-oxopentanoate (R00750, EC 4.1.3.39). Catalysed by 4-hydroxy 2-oxovalerate aldolase: ACIRUI_00775.
* 2-Carboxy-2,5-dihydro-5-oxofuran-2-acetate <=> 2-Oxo-2,3-dihydrofuran-5-acetate. 2-Carboxy-2,5-dihydro-5-oxofuran-2-acetate <=> 2-Oxo-2,3-dihydrofuran-5-acetate + CO2 (R03470, EC 4.1.1.44). Catalysed by 4-carboxymuconolactone decarboxylase: ACIRUI_00370.
* (S)-3-Hydroxybutanoyl-CoA => Acetoacetyl-CoA. (S)-3-Hydroxybutanoyl-CoA + NADP+ <=> Acetoacetyl-CoA + NADPH + H+ (R01976, EC 1.1.1.157). Catalysed by 3-hydroxybutyryl-CoA dehydrogenase: ACIRUI_07815.
* Acetoacetyl-CoA => Acetyl-CoA. 2 Acetyl-CoA <=> CoA + Acetoacetyl-CoA (R00238, EC 2.3.1.9). Catalysed by acetyl-CoA C-acetyltransferase: ACIRUI_07820.
* Glutaconyl-1-CoA => Crotonoyl-CoA. Glutaconyl-1-CoA <=> Crotonoyl-CoA + CO2 (R03028, EC 1.3.8.6, 7.2.4.5). Catalysed by carboxybiotin decarboxylase: ACIRUI_02865; glutaconyl-CoA/methylmalonyl-CoA decarboxylase subunit gamma: ACIRUI_02860.

Name of this pathway: Benzoate degradation - Roseburia faecis
KEGG pathway rfc00362
Class: Metabolism > Xenobiotics biodegradation and metabolism
